Organism: Companilactobacillus farciminis. Proteins placed by automatic annotation (unreviewed entries).

Sub-pathway: (S)-tetrahydrodipicolinate from L-aspartate
Step 1 of 4: aspartate kinase (EC 2.7.2.4). Genes: C5L30_002200 (A0A4R5NI73), C5L30_000322 (A0A4R5NJ17)
  L-aspartate + ATP = 4-phospho-L-aspartate + ADP [RHEA:23776]
Step 2 of 4: aspartate-semialdehyde dehydrogenase (EC 1.2.1.11). Genes: asd (C5L30_000315, A0A4R5NJ12)
  L-aspartate 4-semialdehyde + phosphate + NADP(+) = 4-phospho-L-aspartate + NADPH + H(+) [RHEA:24284]
Step 3 of 4: 4-hydroxy-tetrahydrodipicolinate synthase (EC 4.3.3.7). Genes: dapA (C5L30_000318, A0A4R5NJ43)
  L-aspartate 4-semialdehyde + pyruvate = (2S,4S)-4-hydroxy-2,3,4,5-tetrahydrodipicolinate + H2O + H(+) [RHEA:34171]
Step 4 of 4: 4-hydroxy-tetrahydrodipicolinate reductase (EC 1.17.1.8). Genes: dapB (C5L30_000317, A0A4R5NJG4)
  (S)-2,3,4,5-tetrahydrodipicolinate + NADP(+) + H2O = (2S,4S)-4-hydroxy-2,3,4,5-tetrahydrodipicolinate + NADPH + H(+) [RHEA:35331]
  (S)-2,3,4,5-tetrahydrodipicolinate + NAD(+) + H2O = (2S,4S)-4-hydroxy-2,3,4,5-tetrahydrodipicolinate + NADH + H(+) [RHEA:35323]

Sub-pathway: LL-2,6-diaminopimelate from (S)-tetrahydrodipicolinate (acetylase route)
Step 1 of 3: tetrahydrodipicolinate N-acetyltransferase (EC 2.3.1.89). Genes: dapH (C5L30_000320, A0A4R5NK49)
  (S)-2,3,4,5-tetrahydrodipicolinate + acetyl-CoA + H2O = L-2-acetamido-6-oxoheptanedioate + CoA [RHEA:13085]
Step 3 of 3: N-acetyldiaminopimelate deacetylase (EC 3.5.1.47). Genes: C5L30_000319 (A0A4R5NJ07)
  N-acetyl-(2S,6S)-2,6-diaminopimelate + H2O = (2S,6S)-2,6-diaminopimelate + acetate [RHEA:20405]

Sub-pathway: DL-2,6-diaminopimelate from LL-2,6-diaminopimelate
Step 1 of 1: diaminopimelate epimerase (EC 5.1.1.7). Genes: dapF (C5L30_000323, A0A4R5NJ65)
  (2S,6S)-2,6-diaminopimelate = meso-2,6-diaminopimelate [RHEA:15393]

Sub-pathway: L-lysine from DL-2,6-diaminopimelate
Step 1 of 1: diaminopimelate decarboxylase (EC 4.1.1.20). Genes: lysA (C5L30_000321, A0A4R5NJ38)
  meso-2,6-diaminopimelate + H(+) = L-lysine + CO2 [RHEA:15101]

Pathway: L-lysine biosynthesis via DAP pathway (amino-acid biosynthesis) in Companilactobacillus farciminis.
